5-phospho-alpha-D-ribose 1-diphosphate biosynthesis in Bisgaardia hudsonensis

Class: Metabolic intermediate biosynthesis. Proteins placed by automatic annotation (unreviewed entries).

Sub-pathway: 5-phospho-alpha-D-ribose 1-diphosphate from D-ribose 5-phosphate (route I)
Step 1 of 1: ribose-phosphate diphosphokinase (EC 2.7.6.1). Genes: prs (EV697_102389, A0A4R2N1U6)
  D-ribose 5-phosphate + ATP = 5-phospho-alpha-D-ribose 1-diphosphate + AMP + H(+) [RHEA:15609]

Not placed at a step:
Member: phosphopentomutase (EC 5.4.2.7). Genes: deoB (EV697_10594, A0A4R2MTX8)
  alpha-D-ribose 1-phosphate = D-ribose 5-phosphate [RHEA:18793]
  2-deoxy-alpha-D-ribose 1-phosphate = 2-deoxy-D-ribose 5-phosphate [RHEA:27658]
